Phenylacetate degradation in Gandjariella thermophila

Class: Aromatic compound metabolism. Proteins placed by automatic annotation (unreviewed entries).

Member: phenylacetate--CoA ligase (EC 6.2.1.30). Genes: GTS_45310 (A0A4D4JE29)
  2-phenylacetate + ATP + CoA = phenylacetyl-CoA + AMP + diphosphate [RHEA:20956]
